# Atrazine degradation - Mesorhizobium huakuii
KEGG pathway mhua00791
Organism: Mesorhizobium huakuii (Prokaryotes > Bacteria > Alphaproteobacteria > Mesorhizobium)
Derived from the reference map by orthology, which does not show that the pathway is active here.
Class: Metabolism > Xenobiotics biodegradation and metabolism

Reactions
* Urea => CO2. Urea + H2O <=> CO2 + 2 Ammonia (R00131, EC 3.5.1.5). Catalysed by urease subunit alpha: ureC (MCHK_5998); urease subunit beta: MCHK_6001; urease subunit gamma: MCHK_6004.
* Urea => HCO3-. Urea + 2 H2O <=> HCO3- + 2 Ammonia (R13420, EC 3.5.1.5). Catalysed by urease subunit alpha: ureC; urease subunit beta: MCHK_6001; urease subunit gamma: MCHK_6004.
* Biuret => Urea-1-carboxylate. Biuret + H2O <=> Urea-1-carboxylate + Ammonia (R05563, EC 3.5.1.84). Catalysed by biuret amidohydrolase: MCHK_5408.
